Pentose phosphate pathway in Candidatus Accumulibacter adjunctus

Class: Carbohydrate degradation. Proteins placed by automatic annotation (unreviewed entries).

Sub-pathway: D-ribose 5-phosphate from D-ribulose 5-phosphate (non-oxidative stage)
Step 1 of 1: ribose-5-phosphate isomerase (EC 5.3.1.6). Genes: rpiA (AW08_01219, A0A011NV36)
  aldehydo-D-ribose 5-phosphate = D-ribulose 5-phosphate [RHEA:14657]
